# Homologous recombination - Dietzia cinnamea
KEGG pathway dcd03440
Organism: Dietzia cinnamea (Prokaryotes > Bacteria > Actinomycetota > Dietzia)
Genes are placed on KEGG's reference pathway by orthology. The organism may not use every step.
Only part of this genome's gene assignments is listed here.
Class: Genetic Information Processing > Replication and repair

Homologous recombination (HR) is essential for the accurate repair of DNA double-strand breaks (DSBs), potentially lethal lesions. HR takes place in the late S-G2 phase of the cell cycle and involves the generation of a single-stranded region of DNA, followed by strand invasion, formation of a Holliday junction, DNA synthesis using the intact strand as a template, branch migration and resolution. It is investigated that RecA/Rad51 family proteins play a central role. The breast cancer susceptibility protein Brca2 and the RecQ helicase BLM (Bloom syndrome mutated) are tumor suppressors that maintain genome integrity, at least in part, through HR.

Genes:
* dnaB (VYL96_16200): replicative DNA helicase [K02314; EC 5.6.2.3]
* dnaG (VYL96_05805): DNA primase [K02316; EC 2.7.7.101]
* polA (VYL96_06795): DNA polymerase I [K02335; EC 2.7.7.7]
* dnaE (VYL96_06405): DNA polymerase III subunit alpha [K02337; EC 2.7.7.7]
* dnaN (VYL96_00010): DNA polymerase III subunit beta [K02338; EC 2.7.7.7]
* VYL96_06155: DEDD exonuclease domain-containing protein [K02342; EC 2.7.7.7]
* ruvB (VYL96_08425): holliday junction DNA helicase RuvB [K03551; EC 5.6.2.4]
* recA (VYL96_08680): recombination protein RecA [K03553]
* recO (VYL96_05760): DNA repair protein RecO (recombination protein O) [K03584]
* recF (VYL96_00015): DNA replication and repair protein RecF [K03629]
* recN (VYL96_07040): DNA repair protein RecN (Recombination protein N) [K03631]
* VYL96_05560: RecQ family ATP-dependent DNA helicase [K03654; EC 5.6.2.4]
